Organism: Solanum tuberosum
Source: MapMan bin assignment (Mercator4 v7, UniTato)

Genes assigned to this bin (4):
Soltu.DM.01G050380, Soltu.DM.02G006050, Soltu.DM.12G001150, Soltu.DM.12G015070

MapMan bin: Protein modification > protein folding > Parvulin-type protein folding catalyst *(PIN)
Identifier: 18.14.4
Parent bin: Protein modification > protein folding
